Pathway: alpha-Linolenic acid metabolism - Streptomyces gobiensis
KEGG pathway sgob00592
Organism: Streptomyces gobiensis (Prokaryotes > Bacteria > Actinomycetota > Streptomyces)
The steps and any description are KEGG's general ones. This genome's genes are matched to them by orthology.
Class: Metabolism > Lipid metabolism

Reactions:
  3-Oxo-OPC8-CoA => OPC6-CoA. OPC6-CoA + Acetyl-CoA <=> CoA + 3-Oxo-OPC8-CoA (R07891, EC 2.3.1.16). Catalysed by acetyl-CoA acyltransferase: test1122_05005, test1122_18970, test1122_22195.
  3-Oxo-OPC6-CoA => OPC4-CoA. OPC4-CoA + Acetyl-CoA <=> CoA + 3-Oxo-OPC6-CoA (R07895, EC 2.3.1.16). Catalysed by acetyl-CoA acyltransferase: test1122_05005, test1122_18970, test1122_22195.
  3-Oxo-OPC4-CoA => (+)-7-Isojasmonic acid CoA. (+)-7-Isojasmonic acid CoA + Acetyl-CoA <=> CoA + 3-Oxo-OPC4-CoA (R07899, EC 2.3.1.16). Catalysed by acetyl-CoA acyltransferase: test1122_05005, test1122_18970, test1122_22195.
